Citric Acid Cycle in Leucobacter sp.
Subsystem of Leucobacter sp. isolate H4 (Dengtongchu/Genome-metabolic-model), a genome-scale metabolic model of Leucobacter sp.. It holds 16 reactions and 18 genes.
The model file names no subsystems; reactions are grouped by the subsystem or pathway that their identifiers have in BiGG, VMH, KEGG or MetaCyc, so a group may be only a fragment of its pathway.

- CoA + S Succinyldihydrolipoamide → Dihydrolipoamide + Succinyl-CoA in the cytosol. Oxoglutarate dehydrogenase (dihydrolipoamide S-succinyltransferase) (EC 2.3.1.61), encoded by XPP25932_1.
- ATP + CoA + Succinate ⇌ ADP + Phosphate + Succinyl-CoA in the cytosol. Succinyl-CoA synthetase (ADP-forming) (EC 6.2.1.5), encoded by XPP26457_1 and XPP26458_1.
- FADH2 + Fumarate → FAD + Succinate in the cytosol. FRD (EC 1.3.5.1), encoded by XPP26422_1 and XPP26423_1 and XPP26424_1 and XPP26425_1.
- 2-Demethylmenaquinol 8 + Fumarate → 2-Demethylmenaquinone 8 + Succinate in the cytosol. Fumarate reductase (EC 1.3.99.1), encoded by (XPP26423_1 and XPP26424_1 and XPP26425_1) or (XPP26422_1 and XPP26423_1 and XPP26424_1 and XPP26425_1) or (XPP26423_1 and XPP26424_1 and XPP26425_1 and XPP27370_1).
- Fumarate + H2O ⇌ L-Malate in the cytosol. Fumarase (EC 4.2.1.2), encoded by XPP27794_1.
- L-Malate + NAD+ ⇌ H+ + NADH + Oxaloacetate in the cytosol. Malate dehydrogenase (EC 1.1.1.299, 1.1.1.37), encoded by XPP26488_1.
- Acetyl-CoA + H2O + Oxaloacetate → Citrate + CoA + H+ in the cytosol. Citrate synthase (EC 2.3.3.1, 2.3.3.16, 2.3.3.3), encoded by XPP25548_1.
- Citrate ⇌ Isocitrate in the cytosol. Aconitate hydratase (EC 4.2.1.3), encoded by XPP25917_1 or XPP26877_1.
- Isocitrate + NADP+ ⇌ 2-Oxoglutarate + CO2 + NADPH in the cytosol. Isocitrate dehydrogenase (NADP) (EC 1.1.1.42), encoded by XPP26079_1.
- 2-Oxoglutarate + CoA + NAD+ → CO2 + NADH + Succinyl-CoA in the cytosol. 2-Oxogluterate dehydrogenase (EC 1.2.1.52, 1.2.4.2, 1.8.1.4, 2.3.1.61), encoded by XPP25931_1.
- 2-Oxoglutarate + CoA + 2 Oxidized ferredoxin → CO2 + 2 Reduced ferredoxin + H+ + Succinyl-CoA in the cytosol. MNXR84838, encoded by XPP26445_1.
- 2-Oxoglutarate + H+ → CO2 + Succinic semialdehyde in the cytosol. 2 oxoglutarate decarboxylase (EC 4.1.1.71), encoded by XPP26445_1 or XPP27306_1.
- L-Malate + Ubiquinone-8 → Oxaloacetate + Ubiquinol-8 in the cytosol. Malate dehydrogenase (ubiquinone 8 as acceptor), encoded by XPP27691_1.
- L-Malate + Menaquinone 8 → Menaquinol 8 + Oxaloacetate in the cytosol. Malate dehydrogenase (menaquinone 8 as acceptor), encoded by XPP27691_1.
- Fumarate + Menaquinol 8 → Menaquinone 8 + Succinate in the cytosol. Fumarate reductase, encoded by (XPP26423_1 and XPP26424_1 and XPP26425_1) or (XPP26422_1 and XPP26423_1 and XPP26424_1 and XPP26425_1) or (XPP26423_1 and XPP26424_1 and XPP26425_1 and XPP27370_1).
- FADH2 + Fumarate → FAD + Succinate in the cytosol. Succinate dehydrogenase (EC 1.3.5.1), encoded by XPP27370_1 or (XPP26422_1 and XPP26423_1 and XPP26424_1 and XPP26425_1).

Genes: XPP25917_1, XPP26877_1, XPP25931_1, XPP25932_1, XPP25548_1, XPP26422_1, XPP26423_1, XPP26424_1, XPP26425_1, XPP27370_1, XPP27794_1, XPP26079_1, XPP26445_1, XPP26488_1, XPP27691_1, XPP27306_1, XPP26457_1, XPP26458_1